Organism: Apostasia shenzhenica. Proteins placed by automatic annotation (unreviewed entries).

Sub-pathway: lanosterol from farnesyl diphosphate
Step 2 of 3: squalene monooxygenase (EC 1.14.14.17). Genes: AXF42_Ash000889 (A0A2I0ATG2)
  squalene + reduced [NADPH--hemoprotein reductase] + O2 = (S)-2,3-epoxysqualene + oxidized [NADPH--hemoprotein reductase] + H2O + H(+) [RHEA:25282]

Pathway: lanosterol biosynthesis (terpene metabolism) in Apostasia shenzhenica.
